Alanine, aspartate and glutamate metabolism - Rodentibacter pneumotropicus
KEGG pathway rpne00250
Organism: Rodentibacter pneumotropicus (Prokaryotes > Bacteria > other Gammaproteobacteria > Rodentibacter)
The steps and any description are KEGG's general ones. This genome's genes are matched to them by orthology.
Class: Metabolism > Amino acid metabolism

[Reactions]
- L-Glutamate => L-Glutamine. ATP + L-Glutamate + Ammonia <=> ADP + Orthophosphate + L-Glutamine (R00253, EC 6.3.1.2). Catalysed by glutamine synthetase: glnA (NCTC8284_01151).
- L-Glutamine => D-Glucosamine 6-phosphate. L-Glutamine + D-Fructose 6-phosphate <=> L-Glutamate + D-Glucosamine 6-phosphate (R00768, EC 2.6.1.16). Catalysed by glutamine---fructose-6-phosphate transaminase (isomerizing): glmS_1 (NCTC8284_00990).
- L-Alanine <=> Pyruvate. L-Alanine + 2-Oxoglutarate <=> Pyruvate + L-Glutamate (R00258, EC 2.6.1.2). Catalysed by alanine-synthesizing transaminase: NCTC8284_01147.
- Pyruvate => L-Alanine. L-Alanine + NAD+ + H2O <=> Pyruvate + Ammonia + NADH + H+ (R00396, EC 1.4.1.1). Catalysed by alanine dehydrogenase: pntA_2 (NCTC8284_03089).
- L-Aspartate <=> Oxaloacetate. L-Aspartate + 2-Oxoglutarate <=> Oxaloacetate + L-Glutamate (R00355, EC 2.6.1.1). Catalysed by aspartate aminotransferase: aspC_2 (NCTC8284_02242).
- L-Aspartate => L-Asparagine. ATP + L-Aspartate + Ammonia <=> AMP + Diphosphate + L-Asparagine (R00483, EC 6.3.1.1). Catalysed by aspartate--ammonia ligase: asnA (NCTC8284_03973).
- L-Asparagine => L-Aspartate. L-Asparagine + H2O <=> L-Aspartate + Ammonia (R00485, EC 3.5.1.1). Catalysed by L-asparaginase: ansB_1 (NCTC8284_00136), ansB_2 (NCTC8284_00137).
- L-Aspartate => Fumarate. L-Aspartate <=> Fumarate + Ammonia (R00490, EC 4.3.1.1). Catalysed by aspartate ammonia-lyase: aspA (NCTC8284_03891).
- L-Aspartate => N6-(1,2-Dicarboxyethyl)-AMP. GTP + IMP + L-Aspartate <=> GDP + Orthophosphate + N6-(1,2-Dicarboxyethyl)-AMP (R01135, EC 6.3.4.4). Catalysed by adenylosuccinate synthase: purA_1 (NCTC8284_02580), purA_2 (NCTC8284_02581).
- N6-(1,2-Dicarboxyethyl)-AMP => Fumarate. N6-(1,2-Dicarboxyethyl)-AMP <=> Fumarate + AMP (R01083, EC 4.3.2.2). Catalysed by adenylosuccinate lyase: purB_1 (NCTC8284_00759).
- L-Aspartate => N-(L-Arginino)succinate. ATP + L-Citrulline + L-Aspartate <=> AMP + Diphosphate + N-(L-Arginino)succinate (R01954, EC 6.3.4.5). Catalysed by argininosuccinate synthase: argG (NCTC8284_03286).
- N-(L-Arginino)succinate => Fumarate. N-(L-Arginino)succinate <=> Fumarate + L-Arginine (R01086, EC 4.3.2.1). Catalysed by argininosuccinate lyase: argH (NCTC8284_01127).
